Organism: Digitaria exilis
Source: MapMan bin assignment (PLAZA 5.0)

Genes assigned to this bin (2):
- Dexi1A01G0032350
- Dexi1B01G0031520

MapMan bin: Amino acid metabolism > biosynthesis > aspartate family > aspartate-derived amino acids > homoserine kinase
Identifier: 4.1.2.2.5
Parent bin: Amino acid metabolism > biosynthesis > aspartate family > aspartate-derived amino acids
